A KEGG organism pathway
Organism: Staphylococcus debuckii (Prokaryotes > Bacteria > Bacilli > Staphylococcus)
Derived from the reference map by orthology, which does not show that the pathway is active here.

## Reactions
Lactoyl-CoA => (S)-Lactate. Lactoyl-CoA + Acetate <=> (S)-Lactate + Acetyl-CoA (R05508, EC 2.8.3.1). Catalysed by propionate CoA-transferase: CNQ82_01365.
3-Vinylcatechol => 2-Hydroxy-6-oxoocta-2,4,7-trienoate. 3-Vinylcatechol + Oxygen <=> 2-Hydroxy-6-oxoocta-2,4,7-trienoate (R05404, EC 1.13.11.2). Catalysed by catechol 2,3-dioxygenase: CNQ82_05865.

This pathway is Styrene degradation - Staphylococcus debuckii.
KEGG pathway sdb00643
Class: Metabolism > Xenobiotics biodegradation and metabolism
